Glutathione metabolism in Solitalea longa

Class: Sulfur metabolism. Proteins placed by automatic annotation (unreviewed entries).

Member: glutathione gamma-glutamate hydrolase (EC 3.4.19.13); gamma-glutamyltransferase (EC 2.3.2.2). Genes: ggt (C3K47_13485, A0A2S5A0H3)
  an S-substituted glutathione + H2O = an S-substituted L-cysteinylglycine + L-glutamate [RHEA:59468]
  an N-terminal (5-L-glutamyl)-[peptide] + an alpha-amino acid = 5-L-glutamyl amino acid + an N-terminal L-alpha-aminoacyl-[peptide] [RHEA:23904]
  glutathione + H2O = L-cysteinylglycine + L-glutamate [RHEA:28807]
